# Teichoic acid biosynthesis - Companilactobacillus zhachilii
KEGG pathway lzh00552
Organism: Companilactobacillus zhachilii (Prokaryotes > Bacteria > Bacilli > Companilactobacillus)
Derived from the reference map by orthology, which does not show that the pathway is active here.
Class: Metabolism > Glycan biosynthesis and metabolism

## Reactions
* di-trans,poly-cis-Undecaprenyl diphosphate => di-trans,poly-cis-Undecaprenyl phosphate. di-trans,poly-cis-Undecaprenyl diphosphate + H2O <=> di-trans,poly-cis-Undecaprenyl phosphate + Orthophosphate (R05627, EC 3.6.1.27). Catalysed by undecaprenyl-diphosphatase: D1B17_09100.
* D-Alanine + (DAG)1 (Glc)2 (GlcNAc)1 (Gro)2 (*)1 (P)2 => (Ala)1 (DAG)1 (Glc)2 (GlcNAc)1 (Gro)2 (*)1 (P)2. ATP + D-Alanine + G13185 <=> AMP + Diphosphate + G13186 (R12812, EC 6.1.1.13). Catalysed by D-alanine--poly(phosphoribitol) ligase subunit 1: dltA (D1B17_01785); membrane protein involved in D-alanine export: dltB (D1B17_01790); D-alanine transfer protein: dltD (D1B17_01800); D-alanine--poly(phosphoribitol) ligase subunit 2: dltC (D1B17_01795).
* D-Alanine + (DAG)1 (Gal)2 (Glc)1 (Gro)2 (*)1 (P)2 => (Ala)1 (DAG)1 (Gal)2 (Glc)1 (Gro)2 (*)1 (P)2. ATP + D-Alanine + G13192 <=> AMP + Diphosphate + G13193 (R12904, EC 6.1.1.13). Catalysed by D-alanine--poly(phosphoribitol) ligase subunit 1: dltA; membrane protein involved in D-alanine export: dltB; D-alanine transfer protein: dltD; D-alanine--poly(phosphoribitol) ligase subunit 2: dltC.
* UDP-N-acetyl-D-glucosamine + di-trans,poly-cis-Undecaprenyl phosphate => N-Acetyl-alpha-D-glucosaminyl-diphospho-ditrans,octacis-undecaprenol. UDP-N-acetyl-D-glucosamine + di-trans,poly-cis-Undecaprenyl phosphate <=> N-Acetyl-alpha-D-glucosaminyl-diphospho-ditrans,octacis-undecaprenol + UMP (R12859, EC 2.7.8.33). Catalysed by UDP-GlcNAc:undecaprenyl-phosphate/decaprenyl-phosphate GlcNAc-1-phosphate transferase: D1B17_09030.
* N-Acetyl-alpha-D-glucosaminyl-diphospho-ditrans,octacis-undecaprenol + UDP-N-acetyl-D-mannosamine => N-Acetyl-beta-D-mannosaminyl-(1->4)-N-acetyl-alpha-D-glucosaminyl-diphospho-ditrans,octacis-undecaprenol. UDP-N-acetyl-D-mannosamine + N-Acetyl-alpha-D-glucosaminyl-diphospho-ditrans,octacis-undecaprenol <=> N-Acetyl-beta-D-mannosaminyl-(1->4)-N-acetyl-alpha-D-glucosaminyl-diphospho-ditrans,octacis-undecaprenol + UDP (R06129, EC 2.4.1.187). Catalysed by N-acetylglucosaminyldiphosphoundecaprenol N-acetyl-beta-D-mannosaminyltransferase: D1B17_09960.
* D-Alanine + alpha-Glycosylated WTA => (Ala)1 (Glc)1 (GlcNAc)1 (Gro)2 (ManNAc)1 (*)1 (P)2 (PP-Und)1. ATP + D-Alanine + alpha-Glycosylated WTA <=> AMP + Diphosphate + G13180 (R12863, EC 6.1.1.13). Catalysed by D-alanine--poly(phosphoribitol) ligase subunit 1: dltA; membrane protein involved in D-alanine export: dltB; D-alanine transfer protein: dltD; D-alanine--poly(phosphoribitol) ligase subunit 2: dltC.
* D-Alanine + beta-Glycosylated WTA => (Ala)1 (Glc)1 (GlcNAc)1 (Gro)1 (ManNAc)1 (Rib-ol)2 (*)1 (P)3 (PP-Und)1. ATP + D-Alanine + beta-Glycosylated WTA <=> AMP + Diphosphate + G13171 (R12867, EC 6.1.1.13). Catalysed by D-alanine--poly(phosphoribitol) ligase subunit 1: dltA; membrane protein involved in D-alanine export: dltB; D-alanine transfer protein: dltD; D-alanine--poly(phosphoribitol) ligase subunit 2: dltC.
* D-Alanine + alpha-O-GlcNAcylated WTA => (Ala)1 (GlcNAc)2 (Gro)2 (ManNAc)1 (Rib-ol)1 (*)1 (P)3 (PP-Und)1. ATP + D-Alanine + alpha-O-GlcNAcylated WTA <=> AMP + Diphosphate + G13175 (R12871, EC 6.1.1.13). Catalysed by D-alanine--poly(phosphoribitol) ligase subunit 1: dltA; membrane protein involved in D-alanine export: dltB; D-alanine transfer protein: dltD; D-alanine--poly(phosphoribitol) ligase subunit 2: dltC.
* D-Alanine + beta-O-GlcNAcylated WTA => (Ala)1 (GlcNAc)2 (Gro)2 (ManNAc)1 (Rib-ol)1 (*)1 (P)3 (PP-Und)1. ATP + D-Alanine + beta-O-GlcNAcylated WTA <=> AMP + Diphosphate + G13177 (R12873, EC 6.1.1.13). Catalysed by D-alanine--poly(phosphoribitol) ligase subunit 1: dltA; membrane protein involved in D-alanine export: dltB; D-alanine transfer protein: dltD; D-alanine--poly(phosphoribitol) ligase subunit 2: dltC.
* D-Alanine + (GlcNAc)2 (Gro)2 (ManNAc)1 (Rib-ol)1 (*)1 (P)3 (PP-Und)1 => (Ala)1 (GlcNAc)2 (Gro)2 (ManNAc)1 (Rib-ol)1 (*)1 (P)3 (PP-Und)1. ATP + D-Alanine + G13178 <=> AMP + Diphosphate + G13179 (R12875, EC 6.1.1.13). Catalysed by D-alanine--poly(phosphoribitol) ligase subunit 1: dltA; membrane protein involved in D-alanine export: dltB; D-alanine transfer protein: dltD; D-alanine--poly(phosphoribitol) ligase subunit 2: dltC.
* Phosphatidylglycerol + Glc2-DAG => GroP-Glc2DAG. Phosphatidylglycerol + Glc2-DAG <=> 1,2-Diacyl-sn-glycerol + GroP-Glc2DAG (R12900, EC 2.7.8.20). Catalysed by lipoteichoic acid synthase: D1B17_04025, D1B17_08420.
* Phosphatidylglycerol + GroP-Glc2DAG => Polyglycerolphosphate lipoteichoic acid. n Phosphatidylglycerol + GroP-Glc2DAG <=> n 1,2-Diacyl-sn-glycerol + Polyglycerolphosphate lipoteichoic acid (R12901). Catalysed by lipoteichoic acid synthase: D1B17_04025, D1B17_08420.
* UDP-D-glucose + 1,2-Diacyl-sn-glycerol => alpha-Glc-DAG. UDP-D-glucose + 1,2-Diacyl-sn-glycerol <=> UDP + alpha-Glc-DAG (R12902, EC 2.4.1.337). Catalysed by 1,2-diacylglycerol 3-alpha-glucosyltransferase: D1B17_08435.
* UDP-D-galactose + alpha-Glc-DAG => GalGlc-DAG. UDP-D-galactose + alpha-Glc-DAG <=> UDP + GalGlc-DAG (R12903, EC 2.4.1.-). Catalysed by 1,2-diacylglycerol-3-alpha-glucose alpha-1,2-galactosyltransferase: D1B17_08430.
* Phosphatidylglycerol + GroP-Gal-Glc-DAG => Polyglycerolphosphate lipoteichoic acid. n Phosphatidylglycerol + GroP-Gal-Glc-DAG <=> n 1,2-Diacyl-sn-glycerol + Polyglycerolphosphate lipoteichoic acid (R12813). Catalysed by lipoteichoic acid synthase: D1B17_04025, D1B17_08420.

## Other genes on the map
* D1B17_10175: LytR family transcriptional regulator [K01005; EC 2.7.8.-]
* D1B17_10415: LytR family transcriptional regulator [K01005; EC 2.7.8.-]
* D1B17_11095: LytR family transcriptional regulator [K01005; EC 2.7.8.-]
* D1B17_12615: LytR family transcriptional regulator [K01005; EC 2.7.8.-]
